Organism: Methanosarcina acetivorans C2A. Proteins placed by automatic annotation (unreviewed entries).

Sub-pathway: riboflavin from 2-hydroxy-3-oxobutyl phosphate and 5-amino-6-(D-ribitylamino)uracil
Step 2 of 2: riboflavin synthase (EC 2.5.1.9). Genes: ribC (MA_1817, Q8TPT8)
  2 6,7-dimethyl-8-(1-D-ribityl)lumazine + H(+) = 5-amino-6-(D-ribitylamino)uracil + riboflavin [RHEA:20772]

Not placed at a step:
Member: 2,5-diamino-6-(ribosylamino)-4(3H)-pyrimidinone 5'-phosphate reductase (EC 1.1.1.302). Genes: ribD (MA_4092, Q8TIQ0)
  2,5-diamino-6-(1-D-ribitylamino)pyrimidin-4(3H)-one 5'-phosphate + NAD(+) = 2,5-diamino-6-(1-D-ribosylamino)pyrimidin-4(3H)-one 5'-phosphate + NADH + H(+) [RHEA:27274]
  2,5-diamino-6-(1-D-ribitylamino)pyrimidin-4(3H)-one 5'-phosphate + NADP(+) = 2,5-diamino-6-(1-D-ribosylamino)pyrimidin-4(3H)-one 5'-phosphate + NADPH + H(+) [RHEA:27278]

Pathway: riboflavin biosynthesis (cofactor biosynthesis) in Methanosarcina acetivorans C2A.
